# Teichoic acid biosynthesis - Pseudomonas fulva
KEGG pathway pfv00552
Organism: Pseudomonas fulva (Prokaryotes > Bacteria > other Gammaproteobacteria > Pseudomonas)
The steps and any description are KEGG's general ones. This genome's genes are matched to them by orthology.
Class: Metabolism > Glycan biosynthesis and metabolism

Teichoic acids (TAs) are a class of cell surface glycopolymers found in the cell wall of Gram-positive bacteria. They are anionic polymers consisting of glycerol phosphate (GroP) or ribitol phosphate (RboP) repeat units linked by phosphodiester bonds. There are two types of teichoic acids: wall teichoic acid (WTA), which is attached to peptidoglycan by a disaccharide linkage unit, and lipoteichoic acid (LTA), which is attached to the plasma membrane by the Glc-DAG anchor. The repat units of both WTA and LTA may further be modified by glycosyl residues and/or D-alanine esters, generating structural variations.

## Reactions
di-trans,poly-cis-Undecaprenyl diphosphate => di-trans,poly-cis-Undecaprenyl phosphate. di-trans,poly-cis-Undecaprenyl diphosphate + H2O <=> di-trans,poly-cis-Undecaprenyl phosphate + Orthophosphate (R05627, EC 3.6.1.27). Catalysed by undecaprenyl-diphosphatase: Psefu_1660, Psefu_2599.
N-Acetyl-alpha-D-glucosaminyl-diphospho-ditrans,octacis-undecaprenol + UDP-N-acetyl-D-mannosamine => N-Acetyl-beta-D-mannosaminyl-(1->4)-N-acetyl-alpha-D-glucosaminyl-diphospho-ditrans,octacis-undecaprenol. UDP-N-acetyl-D-mannosamine + N-Acetyl-alpha-D-glucosaminyl-diphospho-ditrans,octacis-undecaprenol <=> N-Acetyl-beta-D-mannosaminyl-(1->4)-N-acetyl-alpha-D-glucosaminyl-diphospho-ditrans,octacis-undecaprenol + UDP (R06129, EC 2.4.1.187). Catalysed by N-acetylglucosaminyldiphosphoundecaprenol N-acetyl-beta-D-mannosaminyltransferase: Psefu_1684.

## Compounds on the reference map, across all species
UDP-N-acetyl-alpha-D-glucosamine; Choline; D-Alanine; CDP-choline; Phosphatidylglycerol; CDP-glycerol; Choline phosphate; 1,2-Diacyl-sn-glycerol; CDP-ribitol; di-trans,poly-cis-Undecaprenyl diphosphate; UDP-2-acetamido-4-dehydro-2,6-dideoxyglucose; di-trans,poly-cis-Undecaprenyl phosphate; N-Acetyl-beta-D-mannosaminyl-(1->4)-N-acetyl-alpha-D-glucosaminyl-diphospho-ditrans,octacis-undecaprenol; UDP-D-glucose; UDP-D-galactose; UDP-N-acetyl-D-glucosamine; UDP-N-acetyl-D-galactosamine; UDP-N-acetyl-D-mannosamine; beta-GlcNAc-P-undecaprenol; N-Acetyl-alpha-D-glucosaminyl-diphospho-ditrans,octacis-undecaprenol; 4-O-[(2R)-1-Glycerophospho]-N-acetyl-beta-D-mannosaminyl-(1->4)-N-acetyl-alpha-D-glucosaminyl-diphospho-ditrans,octacis-undecaprenol; PolyGroP-WTA; alpha-Glycosylated WTA; Und-PP-GlcNAc-ManNAc-GroP-RboP; PolyRboP-WTA; beta-Glycosylated WTA; (Ala)1 (Glc)1 (GlcNAc)1 (Gro)1 (ManNAc)1 (Rib-ol)2 (*)1 (P)3 (PP-Und)1; (GlcNAc)1 (Gro)2 (ManNAc)1 (P)2 (PP-Und)1; (GlcNAc)1 (Gro)2 (ManNAc)1 (Rib-ol)1 (*)1 (P)3 (PP-Und)1; alpha-O-GlcNAcylated WTA; (Ala)1 (GlcNAc)2 (Gro)2 (ManNAc)1 (Rib-ol)1 (*)1 (P)3 (PP-Und)1; beta-O-GlcNAcylated WTA; (Ala)1 (GlcNAc)2 (Gro)2 (ManNAc)1 (Rib-ol)1 (*)1 (P)3 (PP-Und)1; (GlcNAc)2 (Gro)2 (ManNAc)1 (Rib-ol)1 (*)1 (P)3 (PP-Und)1; (Ala)1 (GlcNAc)2 (Gro)2 (ManNAc)1 (Rib-ol)1 (*)1 (P)3 (PP-Und)1; (Ala)1 (Glc)1 (GlcNAc)1 (Gro)2 (ManNAc)1 (*)1 (P)2 (PP-Und)1; beta-Glc-DAG; Glc2-DAG; GroP-Glc2DAG; Polyglycerolphosphate lipoteichoic acid; (DAG)1 (Glc)2 (GlcNAc)1 (Gro)2 (*)1 (P)2; (Ala)1 (DAG)1 (Glc)2 (GlcNAc)1 (Gro)2 (*)1 (P)2; alpha-Glc-DAG; GalGlc-DAG; GroP-Gal-Glc-DAG; Polyglycerolphosphate lipoteichoic acid; Und-P-Gal; (DAG)1 (Gal)2 (Glc)1 (Gro)2 (*)1 (P)2; (Ala)1 (DAG)1 (Gal)2 (Glc)1 (Gro)2 (*)1 (P)2; UDP-AATGal; (FucNAc4N)1 (PP-Und)1; (FucNAc4N)1 (Glc)1 (PP-Und)1; (FucNAc4N)1 (Glc)1 (Rib-ol)1 (P)1 (PP-Und)1; (FucNAc4N)1 (GalNAc)1 (Glc)1 (Rib-ol)1 (P)1 (PP-Und)1; (FucNAc4N)1 (GalNAc)2 (Glc)1 (Rib-ol)1 (P)1 (PP-Und)1; (Cho)1 (FucNAc4N)1 (GalNAc)2 (Glc)1 (Rib-ol)1 (P)2 (PP-Und)1; (Cho)2 (FucNAc4N)1 (GalNAc)2 (Glc)1 (Rib-ol)1 (P)3 (PP-Und)1; (Cho)4 (FucNAc4N)2 (GalNAc)4 (Glc)2 (Rib-ol)2 (*)1 (P)6 (PP-Und)1; (Cho)4 (DAG)1 (FucNAc4N)2 (GalNAc)4 (Glc)3 (Rib-ol)2 (*)1 (P)6

## Related pathways
Glycerolipid metabolism; Terpenoid backbone biosynthesis
